Pyridoxal 5'-phosphate biosynthesis

Organism: Fragaria vesca
Source: Plant Reactome R-FVE-1119594; GO: pyridoxal 5'-phosphate biosynthetic process (GO:0042823)

Inferred computationally, by protein orthology, from the curated rice pathway; names of forms and residue numbers follow that pathway's proteins.

Part of: Cofactor biosyntheses

Steps (the source gives no order):

1. 1-deoxy-D-xylulose-5-phosphate synthase
D-glyceraldehyde-3-phosphate + PYR → 1-deoxy-D-xylulose 5-phosphate + CO2
Takes place in: cytosol
Catalysed by: 1-deoxy-D-xylulose-5-phosphate synthase, 1-deoxy-D-xylulose-5-phosphate synthase activity (EC 2.2.1.7)
Where:
  D-glyceraldehyde-3-phosphate = glyceraldehyde 3-phosphate
  PYR = pyruvate
  1-deoxy-D-xylulose-5-phosphate synthase = any of Homologues of transketolase (LOC_OS05G33840.1), mrna11698.1-v1.0-hybrid
  Homologues of transketolase (LOC_OS05G33840.1) = any of mrna06697.1-v1.0-hybrid, mrna20709.1-v1.0-hybrid
Leads on, in another pathway, to: 2-C-methyl-D-erythritol-4-phosphate+NADP+->1-deoxy-D-xylulose 5-phosphate+NADPH (in Methylerythritol phosphate pathway)

2. pyridoxal 5'-phosphate synthase
PDXP + O2 → H2O2 + PXLP
Takes place in: cytosol
Catalysed by: pyridoxal 5'-phosphate synthase, pyridoxamine phosphate oxidase activity (EC 1.4.3.5)
Where:
  PDXP = pyridoxine 5'-phosphate
  PXLP = pyridoxal 5'-phosphate(2-)
  pyridoxal 5'-phosphate synthase = any of mrna18693.1-v1.0-hybrid, mrna05265.1-v1.0-hybrid, mrna12064.1-v1.0-hybrid

Participating genes (6): mrna05265.1-v1.0-hybrid, mrna06697.1-v1.0-hybrid, mrna11698.1-v1.0-hybrid, mrna12064.1-v1.0-hybrid, mrna18693.1-v1.0-hybrid, mrna20709.1-v1.0-hybrid